EMBL GEMs Cellulomonas iranensis NBRC 101100 JCM 18110: Transport, Outer Membrane Porin
Organism: Cellulomonas iranensis NBRC 101100 JCM 18110
35 reactions and 2 genes.
The model file names no subsystems; reactions are grouped by the subsystem or pathway that their identifiers have in BiGG, VMH, KEGG or MetaCyc, so a group may be only a fragment of its pathway.

1. 3 hydroxyphenylacetic acid transport via diffusion extracellular to periplasm
   3 Hydroxyphenylacetic acid [extracellular space] <-> 3 Hydroxyphenylacetic acid [periplasm]
   Genes: WP_070318686.1

2. LalaDgluMdap (tripeptide) transport via diffusion (extracellular to periplasm)
   L-alanine-D-glutamate-meso-2,6-diaminoheptanedioate [extracellular space] <-> L-alanine-D-glutamate-meso-2,6-diaminoheptanedioate [periplasm]

3. D-alanyl-D-alanine (DalaDala) transport via diffusion (extracellular to periplasm)
   D-Alanyl-D-alanine [extracellular space] <-> D-Alanyl-D-alanine [periplasm]

4. GlcNAc-anhMurNAc transport via diffusion (extracellular to periplasm)
   N-Acetyl-D-glucosamine(anhydrous)N-Acetylmuramic acid [extracellular space] <-> N-Acetyl-D-glucosamine(anhydrous)N-Acetylmuramic acid [periplasm]

5. Arsenite transport via diffusion (extracellular to periplasm)
   Arsenite [extracellular space] <-> Arsenite [periplasm]

6. Butanesulfonate transport via diffusion (extracellular to periplasm)
   Butanesulfonate [extracellular space] <-> Butanesulfonate [periplasm]

7. Cellobiose transport transport via diffusion extracellular to periplasm
   Cellobiose [extracellular space] <-> Cellobiose [periplasm]
   Genes: WP_070318686.1

8. Cellobiose transport via permease
   Cellobiose [periplasm] -> Cellobiose [cytosol]

9. Copper (Cu+2) transport via diffusion (extracellular to periplasm)
   Cu2+ [extracellular space] <-> Cu2+ [periplasm]

10. L-cysteine transport via diffusion (extracellular to periplasm)
   L-Cysteine [extracellular space] <-> L-Cysteine [periplasm]

11. D-arabinose transport via diffusion (extracellular to periplasm)
   D Arabinose [extracellular space] <-> D Arabinose [periplasm]
   Genes: WP_070318686.1

12. Decanoate transport via diffusion (extracellular to periplasm)
   Decanoate (n-C10:0) [extracellular space] <-> Decanoate (n-C10:0) [periplasm]

13. Ethanesulfonate transport via diffusion (extracellular to periplasm)
   Ethanesulfonate [extracellular space] <-> Ethanesulfonate [periplasm]

14. Iron (II) transport via diffusion (extracellular to periplasm)
   Fe2+ [extracellular space] <-> Fe2+ [periplasm]

15. D-fructose transport via diffusion (extracellular to periplasm)
   D-Fructose [extracellular space] <-> D-Fructose [periplasm]

16. Glucose transport via diffusion (extracellular to periplasm)
   D-Glucose [extracellular space] <-> D-Glucose [periplasm]

17. Glutathione transport via diffusion (extracellular to periplasm)
   Reduced glutathione [extracellular space] <-> Reduced glutathione [periplasm]

18. H2O transport via diffusion (extracellular to periplasm)
   H2O [extracellular space] <-> H2O [periplasm]
   Genes: WP_070320722.1 (can also be spontaneous)

19. 3-(3-hydroxyphenyl)propionate transport via diffusion (extracellular to periplasm)
   3-(3-hydroxy-phenyl)propionate [extracellular space] <-> 3-(3-hydroxy-phenyl)propionate [periplasm]

20. Hexanoate transport via diffusion (extracellular to periplasm)
   Hexanoate (n-C6:0) [extracellular space] <-> Hexanoate (n-C6:0) [periplasm]

21. Isethionate transport via diffusion (extracellular to periplasm)
   Isethionic acid [extracellular space] <-> Isethionic acid [periplasm]

22. L-leucine transport via diffusion (extracellular to periplasm)
   L-Leucine [extracellular space] <-> L-Leucine [periplasm]

23. Melibiose transport via diffusion (extracellular to periplasm)
   Melibiose [extracellular space] <-> Melibiose [periplasm]

24. Methanesulfonate transport via diffusion (extracellular to periplasm)
   Methanesulfonate [extracellular space] <-> Methanesulfonate [periplasm]

25. Ammonia transport via diffusion (extracellular to periplasm)
   Ammonium [extracellular space] <-> Ammonium [periplasm]
   Genes: none (spontaneous)

26. Octanoate transport via diffusion (extracellular to periplasm)
   Octanoate (n-C8:0) [extracellular space] <-> Octanoate (n-C8:0) [periplasm]

27. L-proline transport via diffusion (extracellular to periplasm)
   L-Proline [extracellular space] <-> L-Proline [periplasm]

28. Ribose transport via diffusion (extracellular to periplasm)
   D-Ribose [extracellular space] <-> D-Ribose [periplasm]

29. Salicin transport transport via diffusion extracellular to periplasm
   Salicin [extracellular space] <-> Salicin [periplasm]
   Genes: WP_070318686.1

30. L-serine transport via diffusion (extracellular to periplasm)
   L-Serine [extracellular space] <-> L-Serine [periplasm]

31. Sulfoaceate transport via diffusion (extracellular to periplasm)
   Sulfoacetate [extracellular space] <-> Sulfoacetate [periplasm]

32. Thiamine transport via diffusion (extracellular to periplasm)
   Thiamin [extracellular space] <-> Thiamin [periplasm]

33. UMP transport via diffusion (extracellular to periplasm)
   UMP [extracellular space] <-> UMP [periplasm]

34. Uracil transport via diffusion (extracellular to periplasm)
   Uracil [extracellular space] <-> Uracil [periplasm]

35. D-xylose transport via diffusion (extracellular to periplasm)
   D-Xylose [extracellular space] <-> D-Xylose [periplasm]

Genes: WP_070318686.1, WP_070320722.1